One subsystem of AGORA2 Pseudomonas putida PC2, a genome-scale metabolic model of Pseudomonas putida PC2, version 2.01: 8 reactions and 10 genes.
Reactions are grouped by the subsystem they have in other AGORA2 strains.

1. (5-Glutamyl)-peptide:amino-acid 5-glutamyltransferase, EC 2.3.2.2
   L-3-Cyanoalanine + L-glutamate + H+ ⇌ gamma-Glutamyl-beta-cyanoalanine + H2O  (cytoplasm)
   Genes: Pseudomonas_putida_PC2__.RAST.CDS.1145 or Pseudomonas_putida_PC2__.RAST.CDS.208

2. (5-Glutamyl)-peptide:amino-acid 5-glutamyltransferase, EC 2.3.2.2
   L-3-Cyanoalanine + L-glutamate + 2 H+ → gamma-Glutamyl-3-aminopropiononitrile + CO2 + H2O  (cytoplasm)
   Genes: Pseudomonas_putida_PC2__.RAST.CDS.1145 or Pseudomonas_putida_PC2__.RAST.CDS.208

3. Alanyl Aminopeptidase (Cys-Gly), EC 3.4.11.1, 3.4.11.2, 3.4.11.23, 3.4.13.-, 3.4.13.18
   L-cysteinylglycine + H2O → L-cysteine + Glycine  (cytoplasm)
   Genes: Pseudomonas_putida_PC2__.RAST.CDS.4321 or Pseudomonas_putida_PC2__.RAST.CDS.4491 or Pseudomonas_putida_PC2__.RAST.CDS.1513 or Pseudomonas_putida_PC2__.RAST.CDS.2096

4. Gamma-Glutamylcysteine Synthetase, EC 6.3.2.2
   ATP + L-cysteine + L-glutamate → ADP + gamma-L-Glutamyl-L-cysteine + H+ + phosphate  (cytoplasm)
   Genes: Pseudomonas_putida_PC2__.RAST.CDS.713

5. Glutathione Synthetase, EC 6.3.2.3
   ATP + gamma-L-Glutamyl-L-cysteine + Glycine → ADP + Reduced glutathione + H+ + phosphate  (cytoplasm)
   Genes: Pseudomonas_putida_PC2__.RAST.CDS.5206

6. Glutathione Peroxidase, EC 1.11.1.9
   2 Reduced glutathione + Hydrogen peroxide → Oxidized glutathione + 2 H2O  (cytoplasm)
   Genes: Pseudomonas_putida_PC2__.RAST.CDS.4344

7. glutathione disulfide reductase, EC 1.8.1.7
   2 Reduced glutathione + NADP+ ⇌ Oxidized glutathione + H+ + NADPH  (cytoplasm)
   Genes: Pseudomonas_putida_PC2__.RAST.CDS.3579

8. Gamma-glutamyltransferase, EC 2.3.2.2
   L-cysteinylglycine + L-glutamate → Reduced glutathione + H2O  (cytoplasm)
   Genes: Pseudomonas_putida_PC2__.RAST.CDS.208 or Pseudomonas_putida_PC2__.RAST.CDS.1145

Subsystem: Glutathione metabolism